Riboflavin biosynthesis in Roseivirga misakiensis

Class: Cofactor biosynthesis. Proteins placed by automatic annotation (unreviewed entries).

Sub-pathway: 5-amino-6-(D-ribitylamino)uracil from GTP
Step 2 of 4: diaminohydroxyphosphoribosylaminopyrimidine deaminase (EC 3.5.4.26); 5-amino-6-(5-phosphoribosylamino)uracil reductase (EC 1.1.1.193). Genes: BFP71_06945 (A0A1E5T380)
  2,5-diamino-6-hydroxy-4-(5-phosphoribosylamino)-pyrimidine + H2O + H(+) = 5-amino-6-(5-phospho-D-ribosylamino)uracil + NH4(+) [RHEA:21868]
  5-amino-6-(5-phospho-D-ribitylamino)uracil + NADP(+) = 5-amino-6-(5-phospho-D-ribosylamino)uracil + NADPH + H(+) [RHEA:17845]

Sub-pathway: riboflavin from 2-hydroxy-3-oxobutyl phosphate and 5-amino-6-(D-ribitylamino)uracil
Step 1 of 2: 6,7-dimethyl-8-ribityllumazine synthase (EC 2.5.1.78). Genes: ribH (BFP71_05730, A0A1E5T782)
  (2S)-2-hydroxy-3-oxobutyl phosphate + 5-amino-6-(D-ribitylamino)uracil = 6,7-dimethyl-8-(1-D-ribityl)lumazine + phosphate + 2 H2O + H(+) [RHEA:26152]
